Citrate cycle (TCA cycle) in Terribacillus saccharophilus
Subsystem of KBase model GCF_000725365.1, a genome-scale metabolic model of Terribacillus saccharophilus. It holds 11 reactions and 10 genes.
The model file names no subsystems; reactions are grouped by the subsystem or pathway that their identifiers have in BiGG, VMH, KEGG or MetaCyc, so a group may be only a fragment of its pathway.

1. (S)-malate:NAD+ oxidoreductase (rxn00248_c0), EC 1.1.1.299, 1.1.1.37
   NAD + L-Malate <=> NADH + Oxaloacetate + H+  (cytosol)
   Genes: mdh

2. acetyl-CoA:oxaloacetate C-acetyltransferase (thioester-hydrolysing) (rxn00256_c0), EC 2.3.3.1, 2.3.3.16, 2.3.3.3
   H2O + Acetyl-CoA + Oxaloacetate => CoA + H+ + Citrate  (cytosol)
   Genes: GZ22_RS16085 and citZ

3. citrate hydro-lyase (cis-aconitate-forming) (rxn00974_c0), EC 4.2.1.3, 4.2.1.4
   Citrate <=> H2O + cis-Aconitate  (cytosol)
   Genes: acnA

4. isocitrate hydro-lyase (cis-aconitate-forming) (rxn01388_c0), EC 4.2.1.3
   Isocitrate <=> H2O + cis-Aconitate  (cytosol)
   Genes: acnA

5. Succinate:CoA ligase (ADP-forming) (rxn00285_c0), EC 6.2.1.5
   ATP + CoA + Succinate <=> ADP + Phosphate + Succinyl-CoA  (cytosol)
   Genes: sucD and sucC

6. succinyl-CoA:enzyme N6-(dihydrolipoyl)lysine S-succinyltransferase (rxn01872_c0), EC 2.3.1.61
   Succinyl-CoA + Dihydrolipoamide <=> CoA + S-Succinyldihydrolipoamide  (cytosol)
   Genes: odhB

7. 3-Carboxy-1-hydroxypropyl-ThPP:lipoamde (rxn02376_c0), EC 1.2.4.2
   Lipoamide + 3-Carboxy-1-hydroxypropyl-ThPP <=> TPP + S-Succinyldihydrolipoamide  (cytosol)
   Genes: GZ22_RS04355

8. 2-Oxoglutarate:Thiamin diphosphate 2-oxidoreductase(decarboxylating (rxn00441_c0), EC 1.2.4.2
   2-Oxoglutarate + TPP + H+ => CO2 + 3-Carboxy-1-hydroxypropyl-ThPP  (cytosol)
   Genes: GZ22_RS04355

9. (S)-malate hydro-lyase (fumarate-forming) (rxn00799_c0), EC 4.2.1.2
   L-Malate <=> H2O + Fumarate  (cytosol)
   Genes: fumC and fumC

10. Isocitrate:NADP+ oxidoreductase (decarboxylating) (rxn01387_c0), EC 1.1.1.42
   NADP + Isocitrate <=> NADPH + H+ + Oxalosuccinate  (cytosol)
   Genes: icd

11. oxalosuccinate carboxy-lyase (2-oxoglutarate-forming) (rxn00199_c0), EC 1.1.1.42, 4.1.1.-
   H+ + Oxalosuccinate => CO2 + 2-Oxoglutarate  (cytosol)
   Genes: icd

Genes: icd, GZ22_RS04355, odhB, mdh, sucD, sucC, fumC, acnA, GZ22_RS16085, citZ